# O-Antigen repeat unit biosynthesis - Neomoorella carbonis
KEGG pathway ncj00542
Organism: Neomoorella carbonis (Prokaryotes > Bacteria > Clostridia > Neomoorella)
Projected from a reference pathway through KEGG orthologs, so not all of it need apply to this organism.
Only part of this genome's gene assignments is listed here.
Class: Metabolism > Glycan biosynthesis and metabolism

Genes
tagO (MCACP_02340): (GenBank) putative undecaprenyl-phosphate N-acetylglucosaminyl 1-phosphate transferase [K02851; EC 2.7.8.33, 2.7.8.35]
